Organism: Eragrostis curvula
Source: MapMan bin assignment (PLAZA 5.0)

Genes assigned to this bin (4):
EJB05_02180, EJB05_29647, EJB05_02159, EJB05_58041

MapMan bin: Protein biosynthesis > organelle machinery > mitochondrial ribosome > large ribosomal subunit proteome > component mtRPL24
Identifier: 17.7.1.1.23
Parent bin: Protein biosynthesis > organelle machinery > mitochondrial ribosome > large ribosomal subunit proteome
